2609963.3 (emmamglass/ProbioticsAndWomensHealth): Histidine metabolism
Organism: Haemophilus seminalis
4 reactions and 3 genes.
The model file names no subsystems; reactions are grouped by the subsystem or pathway that their identifiers have in BiGG, VMH, KEGG or MetaCyc, so a group may be only a fragment of its pathway.
The model names genes by KEGG entries, such as rsy:RSUY_05230. These are probably homologs, not this organism's own genes.

- phosphoribulosylformimino-AICAR-phosphate + L-Glutamine => D-erythro-imidazol-glycerol-phosphate + AICAR + L-Glutamate + H+ in the cytosol. GLUTAMIDOTRANS-RXN (EC 2.4.2.-, 4.1.3.-, 4.3.2.10), encoded by rsy:RSUY_05230.
- imidazole acetol-phosphate + L-Glutamate <=> L-histidinol-phosphate + 2-Oxoglutarate in the cytosol. 5-Amino-2-oxopentanoate:2-oxoglutarate aminotransferase (EC 2.6.1.9), encoded by hay:C3V42_07345.
- Phosphoribosyl-ATP + H2O => Phosphoribosyl-AMP + PPi + 2 H+ in the cytosol. Phosphoribosyl-Atp Pyrophosphatase (EC 3.6.1.31), encoded by vff:VITFI_CDS0187.
- H2O + Phosphoribosyl-AMP <=> phosphoribosylformiminoaicar-phosphate in the cytosol. 1-(5-phospho-D-ribosyl)-AMP 1,6-hydrolase (EC 3.5.4.19), encoded by vff:VITFI_CDS0187.

Genes: hay:C3V42_07345, rsy:RSUY_05230, vff:VITFI_CDS0187